Oxidative phosphorylation in Nocardioides silvaticus

Class: Energy metabolism. Proteins placed by automatic annotation (unreviewed entries).

Member: cytochrome-c oxidase (EC 7.1.1.9). Genes: ctaD (DJ010_05240, A0A316THW9)
  4 Fe(II)-[cytochrome c] + O2 + 8 H(+)(in) = 4 Fe(III)-[cytochrome c] + 2 H2O + 4 H(+)(out) [RHEA:11436]
